Organism: Staphylococcus massiliensis S46. Proteins placed by automatic annotation (unreviewed entries).

Member: glycerol-3-phosphate dehydrogenase [NAD(P)(+)] (EC 1.1.1.94); glycerol-3-phosphate dehydrogenase (NAD(+)) (EC 1.1.1.8). Genes: gpsA (C273_02855, K9AUR2)
  sn-glycerol 3-phosphate + NAD(+) = dihydroxyacetone phosphate + NADH + H(+) [RHEA:11092]
  sn-glycerol 3-phosphate + NADP(+) = dihydroxyacetone phosphate + NADPH + H(+) [RHEA:11096]
Member: heptaprenylglyceryl phosphate synthase (EC 2.5.1.n9). Genes: pcrB (C273_08646, K9AZC0)
  sn-glycerol 1-phosphate + all-trans-heptaprenyl diphosphate = 3-heptaprenyl-sn-glycero-1-phosphate + diphosphate [RHEA:33495]

Pathway: glycerophospholipid metabolism (membrane lipid metabolism) in Staphylococcus massiliensis S46.
